Organism: Lotus japonicus
Source: MapMan bin assignment (MapMan store resource 543)

Preprophase microtubule organization (23):
lotjagi1g1v0135600, lotjagi1g1v0212800, lotjagi1g1v0342700, lotjagi1g1v0514500, lotjagi1g1v0700900, lotjagi1g1v0743100, lotjagi2g1v0210500, lotjagi2g1v0266900, lotjagi2g1v0278900, lotjagi2g1v0312400, lotjagi3g1v0151100, lotjagi3g1v0234600, lotjagi4g1v0045100, lotjagi4g1v0176800, lotjagi4g1v0345000, lotjagi4g1v0374500, lotjagi4g1v0424800, lotjagi5g1v0149400, lotjagi5g1v0220900, lotjagi5g1v0270300, lotjagi5g1v0341300, lotjagi5g1v0361500, lotjagi6g1v0344800

Formation (29):
lotjagi1g1v0409900, lotjagi1g1v0585300, lotjagi1g1v0585500, lotjagi1g1v0597700, lotjagi1g1v0692200, lotjagi1g1v0720000_lc, lotjagi2g1v0104900, lotjagi2g1v0159100, lotjagi2g1v0427100, lotjagi2g1v0429100, lotjagi2g1v0442100, lotjagi3g1v0073000, lotjagi3g1v0159300, lotjagi3g1v0232700, lotjagi3g1v0395300, lotjagi4g1v0085100, lotjagi4g1v0191000, lotjagi4g1v0193400, lotjagi4g1v0211800, lotjagi4g1v0213400, lotjagi4g1v0342200, lotjagi4g1v0435900, lotjagi4g1v0457600, lotjagi5g1v0076900, lotjagi5g1v0356800,
lotjagi6g1v0014900, lotjagi6g1v0213500, lotjagi6g1v0248900, lotjagi6g1v0276400

Phragmoplast microtubule organization (14):
lotjagi1g1v0023800, lotjagi1g1v0141300_lc, lotjagi1g1v0218100, lotjagi2g1v0119400_lc, lotjagi2g1v0160500, lotjagi3g1v0185300, lotjagi4g1v0070600, lotjagi4g1v0249000, lotjagi4g1v0312100, lotjagi5g1v0189100, lotjagi5g1v0194400, lotjagi6g1v0018000, lotjagi6g1v0153900, lotjagi6g1v0305100

Phragmoplast disassembly (14):
lotjagi1g1v0480100, lotjagi1g1v0773200, lotjagi2g1v0227000, lotjagi2g1v0236500, lotjagi2g1v0364800, lotjagi2g1v0365400, lotjagi2g1v0435900, lotjagi3g1v0361300, lotjagi4g1v0067400, lotjagi4g1v0320100, lotjagi4g1v0328400, lotjagi4g1v0429600, lotjagi6g1v0228300, lotjagi6g1v0336900

Endoplasmic reticulum (ER) reorganisation (22):
lotjagi1g1v0046700, lotjagi1g1v0392500, lotjagi2g1v0084900_lc, lotjagi2g1v0148200_lc, lotjagi2g1v0260100, lotjagi2g1v0274000, lotjagi2g1v0398000, lotjagi3g1v0025900, lotjagi3g1v0035900, lotjagi3g1v0216100, lotjagi3g1v0388700, lotjagi3g1v0425400, lotjagi4g1v0348300, lotjagi4g1v0358400, lotjagi4g1v0431100, lotjagi5g1v0064300, lotjagi5g1v0295300, lotjagi5g1v0327300, lotjagi5g1v0336700, lotjagi6g1v0046200, lotjagi6g1v0184800, lotjagi6g1v0274800

MapMan bin: Cell division > cytokinesis
Identifier: 13.4
Parent bin: Cell division
Child terms with annotated genes: Cell division > cytokinesis > preprophase microtubule organization (23); Cell division > cytokinesis > cell-plate formation (29); Cell division > cytokinesis > phragmoplast microtubule organization (14); Cell division > cytokinesis > phragmoplast disassembly (14); Cell division > cytokinesis > endoplasmic reticulum (ER) reorganisation (22)
